AGORA2 Providencia rustigianii DSM 4541: Histidine metabolism
Organism: Providencia rustigianii DSM 4541
16 reactions and 30 genes.
Reactions are grouped by the subsystem they have in other AGORA2 strains.

reaction | equation | compartment | EC | gene rule | PMID
ATP phosphoribosyltransferase | ATP + 5-Phospho-alpha-D-ribose 1-diphosphate → Diphosphate + 1-(5-Phosphoribosyl)-ATP | cytoplasm | 2.4.2.17 | 500637.6.peg.3115 or 500637.6.peg.4444 | -
phosphoribosyl-ATP pyrophosphatase | H2O + 1-(5-Phosphoribosyl)-ATP → H+ + Diphosphate + 1-(5-Phosphoribosyl)-AMP | cytoplasm | 3.6.1.31 | 500637.6.peg.3108 or 500637.6.peg.4451 | -
phosphoribosyl-AMP cyclohydrolase | H2O + 1-(5-Phosphoribosyl)-AMP → 1-(5-Phosphoribosyl)-5-[(5-phosphoribosylamino)methylideneamino]imidazole-4-carboxamide | cytoplasm | 3.5.4.19 | 500637.6.peg.3108 or 500637.6.peg.4451 | -
1-(5-phosphoribosyl)-5-[(5-phosphoribosylamino)methylideneamino)imidazole-4-carboxamide isomerase | 1-(5-Phosphoribosyl)-5-[(5-phosphoribosylamino)methylideneamino]imidazole-4-carboxamide ⇌ 5-[(5-phospho-1-deoxyribulos-1-ylamino)methylideneamino]-1-(5-phosphoribosyl)imidazole-4-carboxamide | cytoplasm | 5.3.1.16 | 500637.6.peg.3110 or 500637.6.peg.4449 | -
Imidazole-glycerol-3-phosphate synthase | L-glutamine + 5-[(5-phospho-1-deoxyribulos-1-ylamino)methylideneamino]-1-(5-phosphoribosyl)imidazole-4-carboxamide → 5-Amino-1-(5-Phospho-D-ribosyl)imidazole-4-carboxamide + D-erythro-1-(Imidazol-4-yl)glycerol 3-phosphate + L-glutamate + H+ | cytoplasm | 2.4.2.- | 500637.6.peg.3111 or 500637.6.peg.4448 or 500637.6.peg.5624 | -
imidazoleglycerol-phosphate dehydratase | D-erythro-1-(Imidazol-4-yl)glycerol 3-phosphate → H2O + 3-(Imidazol-4-yl)-2-oxopropyl phosphate | cytoplasm | 4.2.1.19 | 500637.6.peg.3112 or 500637.6.peg.4447 | -
Histidinol-phosphate aminotransferase (EC 2.6.1.9) | 2-Oxoglutarate + L-Histidinol phosphate ⇌ L-glutamate + 3-(Imidazol-4-yl)-2-oxopropyl phosphate | cytoplasm | 2.6.1.9 | 500637.6.peg.3113 or 500637.6.peg.4446 | -
histidinol-phosphatase | H2O + L-Histidinol phosphate → L-Histidinol + phosphate | cytoplasm | 3.1.3.15 | 500637.6.peg.3112 or 500637.6.peg.4447 | -
histidinol dehydrogenase | H2O + L-Histidinol + 2 NAD+ → 3 H+ + L-histidine + 2 NADH | cytoplasm | 1.1.1.23 | 500637.6.peg.3114 or 500637.6.peg.4445 | -
Histidase | L-histidine → Ammonium + Urocanate | cytoplasm | 4.3.1.3 | 500637.6.peg.1645 or 500637.6.peg.5889 | -
Urocanase | H2O + Urocanate → 4-Imidazolone-5-propanoate | cytoplasm | 4.2.1.49 | 500637.6.peg.1644 or 500637.6.peg.5506 or 500637.6.peg.5890 or 500637.6.peg.851 | -
Imidazolonepropionase | 4-Imidazolone-5-propanoate + H2O → N-Formimidoyl-L-glutamate + H+ | cytoplasm | 3.5.2.7 | 500637.6.peg.1642 or 500637.6.peg.5559 or 500637.6.peg.5892 | -
formimidoylglutamase | N-Formimidoyl-L-glutamate + H2O + H+ → Formamide + L-glutamate | cytoplasm | 3.5.3.8 | 500637.6.peg.2326 or 500637.6.peg.6039 | -
L-histidinol:NAD+ oxidoreductase | L-Histidinol + NAD+ ⇌ H+ + L-Histidinal + NADH | cytoplasm | - | 500637.6.peg.3114 or 500637.6.peg.4445 | -
L-histidinal:NAD+ oxidoreductase | H2O + L-Histidinal + NAD+ → 2 H+ + L-histidine + NADH | cytoplasm | - | 500637.6.peg.3114 or 500637.6.peg.4445 | -
Imidazole Acetaldeyde Dehydrogenase | H2O + imidazole-4-acetaldehyde + NAD+ → 2 H+ + imidazol-4-ylacetate + NADH | cytoplasm | 1.2.1.3 | 500637.6.peg.2272 or 500637.6.peg.2930 or 500637.6.peg.3936 or 500637.6.peg.6093 | -